Pathway: Non-homologous end-joining - Pseudomonas atacamensis
KEGG pathway pata03450
Organism: Pseudomonas atacamensis (Prokaryotes > Bacteria > other Gammaproteobacteria > Pseudomonas)
Derived from the reference map by orthology, which does not show that the pathway is active here.
Only part of this genome's gene assignments is listed here.
Class: Genetic Information Processing > Replication and repair

Genes:
- ligD (JWU58_11345): bifunctional non-homologous end joining protein LigD [K01971; EC 6.5.1.1]
